Organism: Hanstruepera neustonica. Proteins placed by automatic annotation (unreviewed entries).

Sub-pathway: L-valine from pyruvate
Step 4 of 4: branched-chain-amino-acid transaminase (EC 2.6.1.42). Genes: C1T31_07575 (A0A2K1DZA8)
  L-valine + 2-oxoglutarate = 3-methyl-2-oxobutanoate + L-glutamate [RHEA:24813]
  L-isoleucine + 2-oxoglutarate = (S)-3-methyl-2-oxopentanoate + L-glutamate [RHEA:24801]
  L-leucine + 2-oxoglutarate = 4-methyl-2-oxopentanoate + L-glutamate [RHEA:18321]

Pathway: L-valine biosynthesis (amino-acid biosynthesis) in Hanstruepera neustonica.
